5-phospho-alpha-D-ribose 1-diphosphate biosynthesis in Cellulomonas persica

Class: Metabolic intermediate biosynthesis. Proteins placed by automatic annotation (unreviewed entries).

Sub-pathway: 5-phospho-alpha-D-ribose 1-diphosphate from D-ribose 5-phosphate (route I)
Step 1 of 1: ribose-phosphate diphosphokinase (EC 2.7.6.1). Genes: prs (CPE01_27800, A0A510UWI9)
  D-ribose 5-phosphate + ATP = 5-phospho-alpha-D-ribose 1-diphosphate + AMP + H(+) [RHEA:15609]
